Organism: Trypanosoma theileri. Proteins placed by automatic annotation (unreviewed entries).

Sub-pathway: L-glutamate from L-proline
Step 2 of 2: L-glutamate gamma-semialdehyde dehydrogenase (EC 1.2.1.88). Genes: TM35_000011880 (A0A1X0P900)
  L-glutamate 5-semialdehyde + NAD(+) + H2O = L-glutamate + NADH + 2 H(+) [RHEA:30235]

Pathway: L-proline degradation into L-glutamate (amino-acid degradation) in Trypanosoma theileri.
